L-tryptophan biosynthesis in Prosthecochloris aestuarii DSM 271

Class: Amino-acid biosynthesis. Proteins placed by automatic annotation (unreviewed entries).

Sub-pathway: L-tryptophan from chorismate
Step 1 of 5: anthranilate synthase (EC 4.1.3.27). Genes: trpE (Paes_1566, B4S9B4)
  chorismate + L-glutamine = anthranilate + pyruvate + L-glutamate + H(+) [RHEA:21732]
Step 4 of 5: indole-3-glycerol-phosphate synthase (EC 4.1.1.48). Genes: trpC (Paes_0490, B4S5E9)
  1-(2-carboxyphenylamino)-1-deoxy-D-ribulose 5-phosphate + H(+) = (1S,2R)-1-C-(indol-3-yl)glycerol 3-phosphate + CO2 + H2O [RHEA:23476]
Step 5 of 5: tryptophan synthase (EC 4.2.1.20). Genes: trpB (Paes_0331, B4S4E0), trpB (Paes_0673, B4S6G5)
  (1S,2R)-1-C-(indol-3-yl)glycerol 3-phosphate + L-serine = D-glyceraldehyde 3-phosphate + L-tryptophan + H2O [RHEA:10532]
